7,8-dihydroneopterin triphosphate biosynthesis in Drosophila kikkawai

Class: Cofactor biosynthesis. Proteins placed by automatic annotation (unreviewed entries).

Sub-pathway: 7,8-dihydroneopterin triphosphate from GTP
Step 1 of 1: GTP cyclohydrolase I (EC 3.5.4.16). Genes: Pu (A0A6P4IF55)
  GTP + H2O = 7,8-dihydroneopterin 3'-triphosphate + formate + H(+) [RHEA:17473]
